Organism: Homo sapiens

Components:
- HADHB (Trifunctional enzyme subunit beta, mitochondrial, UniProt P55084)
- OPN3 (Opsin-3, UniProt Q9H1Y3)
- SYNDIG1 (Synapse differentiation-inducing gene protein 1, UniProt Q9H7V2)

hu.MAP: huMAP3_14011.1
Evidence: machine learning method evidence used in automatic assertion (ECO:0008004)

Complex: Predicted complex HADHB-OPN3-SYNDIG1
Complex Portal accession: CPX-15510